CMP-3-deoxy-D-manno-octulosonate biosynthesis in Paraburkholderia sprentiae WSM5005

Class: Nucleotide-sugar biosynthesis. Proteins placed by automatic annotation (unreviewed entries).

Sub-pathway: CMP-3-deoxy-D-manno-octulosonate from 3-deoxy-D-manno-octulosonate and CTP
Step 1 of 1: 3-deoxy-manno-octulosonate cytidylyltransferase (EC 2.7.7.38). Genes: kdsB (BJG93_16330, A0A1I9YKF3)
  3-deoxy-alpha-D-manno-oct-2-ulosonate + CTP = CMP-3-deoxy-beta-D-manno-octulosonate + diphosphate [RHEA:23448]
